# Vesicle trafficking > post-Golgi trafficking > vesicle tethering > HOPS/CORVET tethering complexes > component VPS18

Organism: Ananas comosus
Source: MapMan bin assignment (PLAZA 5.0)

Genes assigned to this bin (3):
- Aco024970
- Aco028869
- Aco029385

Identifier: 22.3.4.9.3
Parent bin: Vesicle trafficking > post-Golgi trafficking > vesicle tethering > HOPS/CORVET tethering complexes
